One subsystem of EMBL GEMs Methylotenera versatilis 301, a genome-scale metabolic model of Methylotenera versatilis 301: 4 reactions and 5 genes.
The model file names no subsystems; reactions are grouped by the subsystem or pathway that their identifiers have in BiGG, VMH, KEGG or MetaCyc, so a group may be only a fragment of its pathway.

reaction | equation | compartment | EC | gene rule | PMID
Malic enzyme (NAD) | L-Malate + NAD+ => CO2 + NADH + Pyruvate | cytosol | 1.1.1.39 | WP_013147393.1 | -
Inorganic diphosphatase | H2O + Diphosphate => H+ + 2 Phosphate | cytosol | 3.6.1.1 | WP_013148567.1 or WP_013148618.1 or WP_013149064.1 | -
Inorganic triphosphatase | H2O + Inorganic triphosphate => H+ + Phosphate + Diphosphate | cytosol | 3.6.1.25 | WP_013148567.1 or WP_013148618.1 | -
Phosphoenolpyruvate carboxylase | CO2 + H2O + Phosphoenolpyruvate => H+ + Oxaloacetate + Phosphate | cytosol | 4.1.1.31 | WP_013146738.1 | -

Subsystem: Anaplerotic Reactions